Organism: Cecembia rubra. Proteins placed by automatic annotation (unreviewed entries).

Sub-pathway: L-leucine from 3-methyl-2-oxobutanoate
Step 1 of 4: 2-isopropylmalate synthase (EC 2.3.3.13). Genes: leuA (CLV48_103196, A0A2P8E894)
  3-methyl-2-oxobutanoate + acetyl-CoA + H2O = (2S)-2-isopropylmalate + CoA + H(+) [RHEA:21524]
Step 2 of 4: 3-isopropylmalate dehydratase (EC 4.2.1.33). Genes: leuC (CLV48_103195, A0A2P8E867), CLV48_103194 (A0A2P8E869)
  (2R,3S)-3-isopropylmalate = (2S)-2-isopropylmalate [RHEA:32287]
Step 3 of 4: 3-isopropylmalate dehydrogenase (EC 1.1.1.85). Genes: leuB (CLV48_103192, A0A2P8E8E7)
  (2R,3S)-3-isopropylmalate + NAD(+) = 4-methyl-2-oxopentanoate + CO2 + NADH [RHEA:32271]
Step 4 of 4: branched-chain-amino-acid transaminase (EC 2.6.1.42). Genes: CLV48_106169 (A0A2P8E376)
  L-isoleucine + 2-oxoglutarate = (S)-3-methyl-2-oxopentanoate + L-glutamate [RHEA:24801]
  L-valine + 2-oxoglutarate = 3-methyl-2-oxobutanoate + L-glutamate [RHEA:24813]
  L-leucine + 2-oxoglutarate = 4-methyl-2-oxopentanoate + L-glutamate [RHEA:18321]

Pathway: L-leucine biosynthesis (amino-acid biosynthesis) in Cecembia rubra.
